One subsystem of EMBL GEMs Carnobacterium gallinarum DSM 4847 MT44, a genome-scale metabolic model of Carnobacterium gallinarum DSM 4847 MT44: 29 reactions and 10 genes.
The model file names no subsystems; reactions are grouped by the subsystem or pathway that their identifiers have in BiGG, VMH, KEGG or MetaCyc, so a group may be only a fragment of its pathway.

1. Chloride transport out via proton antiport (2:1) (periplasm)
   H+ [cytosol] + 2 Chloride [periplasm] -> 2 Chloride [cytosol] + H+ [periplasm]
   Genes: WP_034561572.1 or WP_034565177.1

2. Potassium transport in via proton symport (periplasm)
   H+ [periplasm] + Potassium [periplasm] -> H+ [cytosol] + Potassium [cytosol]
   Genes: WP_034562906.1

3. Magnesium (Mg+2) transport in/out via proton antiport (periplasm)
   2 H+ [cytosol] + Magnesium [periplasm] <-> Magnesium [cytosol] + 2 H+ [periplasm]

4. Magnesium (Mg+2) ABC transporter (ubtake, periplasm), EC 3.6.3.2
   ATP [cytosol] + H2O [cytosol] + Magnesium [periplasm] -> ADP [cytosol] + H+ [cytosol] + Magnesium [cytosol] + Phosphate [cytosol]
   Genes: WP_034559303.1 or WP_034562764.1 or WP_034562967.1

5. Sodium proton antiporter (H:NA is 1.5) (periplasm)
   2 Sodium [cytosol] + 3 H+ [periplasm] -> 3 H+ [cytosol] + 2 Sodium [periplasm]

6. Ammonia reversible transport (periplasm)
   Ammonium [periplasm] <-> Ammonium [cytosol]
   Genes: none (spontaneous)

7. Nitrite transport in via proton symport, reversible (periplasm)
   H+ [periplasm] + Nitrite [periplasm] <-> H+ [cytosol] + Nitrite [cytosol]

8. Salmochelin S4 Fe III transport via ABC system periplasm
   ATP [cytosol] + H2O [cytosol] + Salmochelin-S4-Fe-III [periplasm] -> ADP [cytosol] + H+ [cytosol] + Phosphate [cytosol] + Salmochelin-S4-Fe-III [cytosol]

9. Salmochelin S4 Fe III reduction Fe III unloading
   Reduced FMN + 2 Salmochelin-S4-Fe-III -> 2 Fe2+ + FMN + 2 H+ + 2 Salmochelin-S4  (cytosol)

10. Iron (Fe+2) transport out via proton antiport (periplasm)
   Fe2+ [cytosol] + H+ [periplasm] -> H+ [cytosol] + Fe2+ [periplasm]
   Genes: WP_034563949.1

11. Iron (II) transport via ABC system (periplasm)
   ATP [cytosol] + H2O [cytosol] + Fe2+ [periplasm] -> ADP [cytosol] + Fe2+ [cytosol] + H+ [cytosol] + Phosphate [cytosol]
   Genes: WP_034562268.1

12. Iron (+2) transport in via permease (no H+)
   Fe2+ [periplasm] -> Fe2+ [cytosol]
   Genes: WP_034559828.1

13. Salmochelin S4 transport secretion periplasm
   H+ [periplasm] + Salmochelin-S4 [periplasm] -> H+ [cytosol] + Salmochelin-S4 [extracellular space]

14. Cadmium (Cd+2) ABC transporter (periplasm), EC 3.6.3.46
   ATP [cytosol] + Cadmium [cytosol] + H2O [cytosol] -> ADP [cytosol] + H+ [cytosol] + Phosphate [cytosol] + Cadmium [periplasm]
   Genes: WP_003103602.1

15. Cadmium (+2) transport in via permease (no H+)
   Cadmium [periplasm] -> Cadmium [cytosol]
   Genes: WP_034559828.1

16. Cadmium (Cd+2) transport out via proton antiport (periplasm)
   Cadmium [cytosol] + H+ [periplasm] -> H+ [cytosol] + Cadmium [periplasm]
   Genes: WP_034563949.1

17. Cobalt (Co+2) ABC transporter (periplasm)
   ATP [cytosol] + Co2+ [cytosol] + H2O [cytosol] -> ADP [cytosol] + H+ [cytosol] + Phosphate [cytosol] + Co2+ [periplasm]
   Genes: WP_003103602.1

18. Cobalt transport in via permease (no H+)
   Co2+ [periplasm] -> Co2+ [cytosol]
   Genes: WP_034559828.1

19. Cobalt (Co+2) transport out via proton antiport (periplasm)
   Co2+ [cytosol] + H+ [periplasm] -> H+ [cytosol] + Co2+ [periplasm]
   Genes: WP_034563949.1

20. Copper (Cu+2) ABC transporter (periplasm), EC 3.6.3.4
   ATP [cytosol] + Cu2+ [cytosol] + H2O [cytosol] -> ADP [cytosol] + H+ [cytosol] + Phosphate [cytosol] + Cu2+ [periplasm]
   Genes: WP_003103602.1

21. Copper transport in via permease (no H+)
   Cu2+ [periplasm] -> Cu2+ [cytosol]
   Genes: WP_034559828.1

22. Manganese (Mn+2) transport out via proton antiport (periplasm)
   Mn2+ [cytosol] + H+ [periplasm] -> H+ [cytosol] + Mn2+ [periplasm]
   Genes: WP_034563949.1

23. Manganese transport in via permease (no H+)
   Mn2+ [periplasm] -> Mn2+ [cytosol]
   Genes: WP_034559828.1

24. Nickle (Ni+2) ABC transporter (periplasm), EC 3.6.3.24
   ATP [cytosol] + H2O [cytosol] + Nickel [cytosol] -> ADP [cytosol] + H+ [cytosol] + Phosphate [cytosol] + Nickel [periplasm]
   Genes: WP_003103602.1

25. Nickel transport via ABC system (uptake, periplasm), EC 3.6.3.24
   ATP [cytosol] + H2O [cytosol] + Nickel [periplasm] -> ADP [cytosol] + H+ [cytosol] + Nickel [cytosol] + Phosphate [cytosol]
   Genes: WP_034559303.1

26. Nickle (Ni+2) transport out via proton antiport (periplasm)
   Nickel [cytosol] + H+ [periplasm] -> H+ [cytosol] + Nickel [periplasm]
   Genes: WP_034563949.1

27. Zinc (Zn+2) ABC transporter, efflux (periplasm), EC 3.6.3.5
   ATP [cytosol] + H2O [cytosol] + Zinc [cytosol] -> ADP [cytosol] + H+ [cytosol] + Phosphate [cytosol] + Zinc [periplasm]
   Genes: WP_003103602.1

28. Zinc transport in via permease (no H+)
   Zinc [periplasm] -> Zinc [cytosol]
   Genes: WP_034559828.1

29. Zinc (Zn+2) transport out via proton antiport (periplasm)
   Zinc [cytosol] + H+ [periplasm] -> H+ [cytosol] + Zinc [periplasm]
   Genes: WP_034563949.1

Genes: WP_003103602.1, WP_034563949.1, WP_034559828.1, WP_034561572.1, WP_034565177.1, WP_034562268.1, WP_034562906.1, WP_034559303.1, WP_034562764.1, WP_034562967.1

Subsystem: Inorganic Ion Transport and Metabolism